One subsystem of PanModel (Yeast-Species-GEMs, pan), a genome-scale metabolic model of Saccharomyces cerevisiae S288C: 331 reactions and 22 genes (part 3 of 3).

- oleoyl-CoA + 1-acyl-sn-glycerol 3-phosphate (18:0) -> CoA + phosphatidate (1-18:0, 2-18:1) in the lipid particle. 1-acyl-sn-glycerol-3-phosphate acyltransferase (1-18:0, 2-18:1), lipid particle (EC 2.3.1.51, 3.1.1.3), encoded by SLC1 or TGL4.
- glycerol 3-phosphate + oleoyl-CoA -> CoA + 1-acyl-sn-glycerol 3-phosphate (18:1) in the lipid particle. glycerol-3-phosphate acyltransferase (18:1), lipid particle (EC 2.3.1.15, 2.3.1.42), encoded by SCT1.
- oleoyl-CoA + 1-acyl-sn-glycerol 3-phosphate (18:1) -> CoA + phosphatidate (1-18:1, 2-18:1) in the lipid particle. 1-acyl-sn-glycerol-3-phosphate acyltransferase (1-18:1, 2-18:1), lipid particle (EC 2.3.1.51, 3.1.1.3), encoded by SLC1 or TGL4.
- dihydroxyacetone phosphate + palmitoyl-CoA -> CoA + acylglycerone phosphate (16:0) in the lipid particle. dihydroxyacetone phosphate acyltransferase (16:0), lipid particle (EC 2.3.1.15, 2.3.1.42), encoded by SCT1.
- dihydroxyacetone phosphate + palmitoleoyl-CoA(4-) -> CoA + acylglycerone phosphate (16:1) in the lipid particle. dihydroxyacetone phosphate acyltransferase (16:1), lipid particle (EC 2.3.1.15, 2.3.1.42), encoded by SCT1.
- dihydroxyacetone phosphate + stearoyl-CoA -> CoA + acylglycerone phosphate (18:0) in the lipid particle. dihydroxyacetone phosphate acyltransferase (18:0), lipid particle (EC 2.3.1.15, 2.3.1.42), encoded by SCT1.
- dihydroxyacetone phosphate + oleoyl-CoA -> CoA + acylglycerone phosphate (18:1) in the lipid particle. dihydroxyacetone phosphate acyltransferase (18:1), lipid particle (EC 2.3.1.15, 2.3.1.42), encoded by SCT1.
- H2O + 1,2-diacylglycerol 3-diphosphate (1-16:0, 2-16:1) -> phosphatidate (1-16:0, 2-16:1) + phosphate + H+ in the vacuolar membrane. DGPP phosphatase (1-16:0, 2-16:1), vacuolar membrane (EC 3.1.3.4, 3.1.3.81), encoded by DPP1.
- phosphatidate (1-16:0, 2-16:1) + H2O -> phosphate + diglyceride (1-16:0, 2-16:1) in the vacuolar membrane. PA phosphatase (1-16:0, 2-16:1), vacuolar membrane (EC 3.1.3.4, 3.1.3.81), encoded by DPP1.
- H2O + 1,2-diacylglycerol 3-diphosphate (1-16:1, 2-16:1) -> phosphate + phosphatidate (1-16:1, 2-16:1) + H+ in the vacuolar membrane. DGPP phosphatase (1-16:1, 2-16:1), vacuolar membrane (EC 3.1.3.4, 3.1.3.81), encoded by DPP1.
- H2O + phosphatidate (1-16:1, 2-16:1) -> phosphate + diglyceride (1-16:1, 2-16:1) in the vacuolar membrane. PA phosphatase (1-16:1, 2-16:1), vacuolar membrane (EC 3.1.3.4, 3.1.3.81), encoded by DPP1.
- H2O + 1,2-diacylglycerol 3-diphosphate (1-18:0, 2-16:1) -> phosphate + phosphatidate (1-18:0, 2-16:1) + H+ in the vacuolar membrane. DGPP phosphatase (1-18:0, 2-16:1), vacuolar membrane (EC 3.1.3.4, 3.1.3.81), encoded by DPP1.
- H2O + phosphatidate (1-18:0, 2-16:1) -> phosphate + diglyceride (1-18:0, 2-16:1) in the vacuolar membrane. PA phosphatase (1-18:0, 2-16:1), vacuolar membrane (EC 3.1.3.4, 3.1.3.81), encoded by DPP1.
- H2O + 1,2-diacylglycerol 3-diphosphate (1-18:1, 2-16:1) -> phosphate + phosphatidate (1-18:1, 2-16:1) + H+ in the vacuolar membrane. DGPP phosphatase (1-18:1, 2-16:1), vacuolar membrane (EC 3.1.3.4, 3.1.3.81), encoded by DPP1.
- H2O + phosphatidate (1-18:1, 2-16:1) -> phosphate + diglyceride (1-18:1, 2-16:1) in the vacuolar membrane. PA phosphatase (1-18:1, 2-16:1), vacuolar membrane (EC 3.1.3.4, 3.1.3.81), encoded by DPP1.
- H2O + 1,2-diacylglycerol 3-diphosphate (1-16:0, 2-18:1) -> phosphate + phosphatidate (1-16:0, 2-18:1) + H+ in the vacuolar membrane. DGPP phosphatase (1-16:0, 2-18:1), vacuolar membrane (EC 3.1.3.4, 3.1.3.81), encoded by DPP1.
- H2O + phosphatidate (1-16:0, 2-18:1) -> phosphate + diglyceride (1-16:0, 2-18:1) in the vacuolar membrane. PA phosphatase (1-16:0, 2-18:1), vacuolar membrane (EC 3.1.3.4, 3.1.3.81), encoded by DPP1.
- H2O + 1,2-diacylglycerol 3-diphosphate (1-16:1, 2-18:1) -> phosphate + phosphatidate (1-16:1, 2-18:1) + H+ in the vacuolar membrane. DGPP phosphatase (1-16:1, 2-18:1), vacuolar membrane (EC 3.1.3.4, 3.1.3.81), encoded by DPP1.
- H2O + phosphatidate (1-16:1, 2-18:1) -> phosphate + diglyceride (1-16:1, 2-18:1) in the vacuolar membrane. PA phosphatase (1-16:1, 2-18:1), vacuolar membrane (EC 3.1.3.4, 3.1.3.81), encoded by DPP1.
- H2O + 1,2-diacylglycerol 3-diphosphate (1-18:0, 2-18:1) -> phosphate + phosphatidate (1-18:0, 2-18:1) + H+ in the vacuolar membrane. DGPP phosphatase (1-18:0, 2-18:1), vacuolar membrane (EC 3.1.3.4, 3.1.3.81), encoded by DPP1.
- H2O + phosphatidate (1-18:0, 2-18:1) -> phosphate + diglyceride (1-18:0, 2-18:1) in the vacuolar membrane. PA phosphatase (1-18:0, 2-18:1), vacuolar membrane (EC 3.1.3.4, 3.1.3.81), encoded by DPP1.
- H2O + 1,2-diacylglycerol 3-diphosphate (1-18:1, 2-18:1) -> phosphate + phosphatidate (1-18:1, 2-18:1) + H+ in the vacuolar membrane. DGPP phosphatase (1-18:1, 2-18:1), vacuolar membrane (EC 3.1.3.4, 3.1.3.81), encoded by DPP1.
- H2O + phosphatidate (1-18:1, 2-18:1) -> phosphate + diglyceride (1-18:1, 2-18:1) in the vacuolar membrane. PA phosphatase (1-18:1, 2-18:1), vacuolar membrane (EC 3.1.3.4, 3.1.3.81), encoded by DPP1.
- H2O + 1-acyl-sn-glycerol 3-phosphate (16:0) -> phosphate + 1-monoglyceride (16:0) in the vacuolar membrane. lysoPA phosphatase (16:0), vacuolar membrane (EC 3.1.3.4, 3.1.3.81), encoded by DPP1.
- H2O + 1-acyl-sn-glycerol 3-phosphate (16:1) -> phosphate + 1-monoglyceride (16:1) in the vacuolar membrane. lysoPA phosphatase (16:1), vacuolar membrane (EC 3.1.3.4, 3.1.3.81), encoded by DPP1.
- H2O + 1-acyl-sn-glycerol 3-phosphate (18:0) -> phosphate + 1-monoglyceride (18:0) in the vacuolar membrane. lysoPA phosphatase (18:0), vacuolar membrane (EC 3.1.3.4, 3.1.3.81), encoded by DPP1.
- H2O + 1-acyl-sn-glycerol 3-phosphate (18:1) -> phosphate + 1-monoglyceride (18:1) in the vacuolar membrane. lysoPA phosphatase (18:1), vacuolar membrane (EC 3.1.3.4, 3.1.3.81), encoded by DPP1.
- H2O + diglyceride (1-16:0, 2-18:1) -> H+ + 1-monoglyceride (16:0) + oleate in the mitochondrion. DAG lipase (1-16:0, 2-18:1), mitochondrion (EC 3.1.1.3), encoded by TGL2.
- H2O + diglyceride (1-16:1, 2-18:1) -> H+ + oleate + 1-monoglyceride (16:1) in the mitochondrion. DAG lipase (1-16:1, 2-18:1), mitochondrion (EC 3.1.1.3), encoded by TGL2.
- H2O + diglyceride (1-18:0, 2-18:1) -> H+ + oleate + 1-monoglyceride (18:0) in the mitochondrion. DAG lipase (1-18:0, 2-18:1), mitochondrion (EC 3.1.1.3), encoded by TGL2.
- H2O + diglyceride (1-18:1, 2-18:1) -> H+ + oleate + 1-monoglyceride (18:1) in the mitochondrion. DAG lipase (1-18:1, 2-18:1), mitochondrion (EC 3.1.1.3), encoded by TGL2.
- H2O + phosphatidylcholine (1-16:0, 2-16:1) -> H+ + palmitoleate + 1-acylglycerophosphocholine (16:0) in the lipid particle. PC phospholipase A2 (1-16:0, 2-16:1), lipid particle (EC 3.1.1.3), encoded by TGL4.
- H2O + phosphatidylcholine (1-16:1, 2-16:1) -> H+ + palmitoleate + 1-acylglycerophosphocholine (16:1) in the lipid particle. PC phospholipase A2 (1-16:1, 2-16:1), lipid particle (EC 3.1.1.3), encoded by TGL4.
- H2O + phosphatidylcholine (1-18:0, 2-16:1) -> H+ + palmitoleate + 1-acylglycerophosphocholine (18:0) in the lipid particle. PC phospholipase A2 (1-18:0, 2-16:1), lipid particle (EC 3.1.1.3), encoded by TGL4.
- H2O + phosphatidylcholine (1-18:1, 2-16:1) -> H+ + palmitoleate + 1-acylglycerophosphocholine (18:1) in the lipid particle. PC phospholipase A2 (1-18:1, 2-16:1), lipid particle (EC 3.1.1.3), encoded by TGL4.
- H2O + phosphatidylcholine (1-16:0, 2-18:1) -> H+ + oleate + 1-acylglycerophosphocholine (16:0) in the lipid particle. PC phospholipase A2 (1-16:0, 2-18:1), lipid particle (EC 3.1.1.3), encoded by TGL4.
- H2O + phosphatidylcholine (1-16:1, 2-18:1) -> H+ + oleate + 1-acylglycerophosphocholine (16:1) in the lipid particle. PC phospholipase A2 (1-16:1, 2-18:1), lipid particle (EC 3.1.1.3), encoded by TGL4.
- H2O + phosphatidylcholine (1-18:0, 2-18:1) -> H+ + oleate + 1-acylglycerophosphocholine (18:0) in the lipid particle. PC phospholipase A2 (1-18:0, 2-18:1), lipid particle (EC 3.1.1.3), encoded by TGL4.
- H2O + phosphatidylcholine (1-18:1, 2-18:1) -> H+ + oleate + 1-acylglycerophosphocholine (18:1) in the lipid particle. PC phospholipase A2 (1-18:1, 2-18:1), lipid particle (EC 3.1.1.3), encoded by TGL4.
- H2O + phosphatidylethanolamine (1-16:0, 2-16:1) -> H+ + palmitoleate + 1-acylglycerophosphoethanolamine (16:0) in the lipid particle. PE phospholipase A2 (1-16:0, 2-16:1), lipid particle (EC 3.1.1.3), encoded by TGL4.
- oleoyl-CoA + 1-acylglycerophosphoethanolamine (16:0) -> CoA + phosphatidylethanolamine (1-16:0, 2-18:1) in the lipid particle. lysoPE (1-16:0) oleoyl-CoA acyltransferase, lipid particle (EC 3.1.1.3), encoded by TGL3.
- H2O + phosphatidylethanolamine (1-16:0, 2-18:1) -> H+ + oleate + 1-acylglycerophosphoethanolamine (16:0) in the lipid particle. PE phospholipase A2 (1-16:0, 2-18:1), lipid particle (EC 3.1.1.3), encoded by TGL4.
- H2O + phosphatidylethanolamine (1-16:1, 2-16:1) -> H+ + palmitoleate + 1-acylglycerophosphoethanolamine (16:1) in the lipid particle. PE phospholipase A2 (1-16:1, 2-16:1), lipid particle (EC 3.1.1.3), encoded by TGL4.
- oleoyl-CoA + 1-acylglycerophosphoethanolamine (16:1) -> CoA + phosphatidylethanolamine (1-16:1, 2-18:1) in the lipid particle. lysoPE (1-16:1) oleoyl-CoA acyltransferase, lipid particle (EC 3.1.1.3), encoded by TGL3.
- H2O + phosphatidylethanolamine (1-16:1, 2-18:1) -> H+ + oleate + 1-acylglycerophosphoethanolamine (16:1) in the lipid particle. PE phospholipase A2 (1-16:1, 2-18:1), lipid particle (EC 3.1.1.3), encoded by TGL4.
- H2O + phosphatidylethanolamine (1-18:0, 2-16:1) -> H+ + palmitoleate + 1-acylglycerophosphoethanolamine (18:0) in the lipid particle. PE phospholipase A2 (1-18:0, 2-16:1), lipid particle (EC 3.1.1.3), encoded by TGL4.
- oleoyl-CoA + 1-acylglycerophosphoethanolamine (18:0) -> CoA + phosphatidylethanolamine (1-18:0, 2-18:1) in the lipid particle. lysoPE (1-18:0) oleoyl-CoA acyltransferase, lipid particle (EC 3.1.1.3), encoded by TGL3.
- H2O + phosphatidylethanolamine (1-18:0, 2-18:1) -> H+ + oleate + 1-acylglycerophosphoethanolamine (18:0) in the lipid particle. PE phospholipase A2 (1-18:0, 2-18:1), lipid particle (EC 3.1.1.3), encoded by TGL4.
- H2O + phosphatidylethanolamine (1-18:1, 2-16:1) -> H+ + palmitoleate + 1-acylglycerophosphoethanolamine (18:1) in the lipid particle. PE phospholipase A2 (1-18:1, 2-16:1), lipid particle (EC 3.1.1.3), encoded by TGL4.
- oleoyl-CoA + 1-acylglycerophosphoethanolamine (18:1) -> CoA + phosphatidylethanolamine (1-18:1, 2-18:1) in the lipid particle. lysoPE (1-18:1) oleoyl-CoA acyltransferase, lipid particle (EC 3.1.1.3), encoded by TGL3.
- H2O + phosphatidylethanolamine (1-18:1, 2-18:1) -> H+ + oleate + 1-acylglycerophosphoethanolamine (18:1) in the lipid particle. PE phospholipase A2 (1-18:1, 2-18:1), lipid particle (EC 3.1.1.3), encoded by TGL4.
- ATP + glycerol -> ADP + glycerol 3-phosphate + H+ in the cytoplasm. glycerol kinase (EC 2.7.1.30), encoded by GUT1.
- glycerol 3-phosphate + H2O -> glycerol + phosphate in the cytoplasm. glycerol-3-phosphatase (EC 3.1.3.21), encoded by GPP1.
- palmitoyl-CoA + diglyceride (1-16:0, 2-16:1) -> CoA + triglyceride (1-16:0, 2-16:1, 3-16:0) in the lipid particle. diacylglycerol acyltransferase (1-16:0, 2-16:1, 3-16:0), lipid particle (EC 2.3.1.20, 2.3.1.22), encoded by DGA1.
- triglyceride (1-16:0, 2-16:1, 3-16:0) + H2O -> H+ + palmitate + diglyceride (1-16:0, 2-16:1) in the lipid particle. TAG lipase (1-16:0, 2-16:1, 3-16:0), lipid particle (EC 3.1.1.-, 3.1.1.3), encoded by LDH1 or TGL4 or TGL3 or ATG15.
- palmitoleoyl-CoA(4-) + diglyceride (1-16:0, 2-16:1) -> CoA + triglyceride (1-16:0, 2-16:1, 3-16:1) in the lipid particle. diacylglycerol acyltransferase (1-16:0, 2-16:1, 3-16:1), lipid particle (EC 2.3.1.20, 2.3.1.22), encoded by DGA1.
- triglyceride (1-16:0, 2-16:1, 3-16:1) + H2O -> H+ + palmitoleate + diglyceride (1-16:0, 2-16:1) in the lipid particle. TAG lipase (1-16:0, 2-16:1, 3-16:1), lipid particle (EC 3.1.1.-, 3.1.1.3), encoded by LDH1 or TGL4 or TGL3.
- stearoyl-CoA + diglyceride (1-16:0, 2-16:1) -> CoA + triglyceride (1-16:0, 2-16:1, 3-18:0) in the lipid particle. diacylglycerol acyltransferase (1-16:0, 2-16:1, 3-18:0), lipid particle (EC 2.3.1.20, 2.3.1.22), encoded by DGA1.
- triglyceride (1-16:0, 2-16:1, 3-18:0) + H2O -> H+ + stearate + diglyceride (1-16:0, 2-16:1) in the lipid particle. TAG lipase (1-16:0, 2-16:1, 3-18:0), lipid particle (EC 3.1.1.-, 3.1.1.3), encoded by LDH1 or TGL4 or TGL3.
- oleoyl-CoA + diglyceride (1-16:0, 2-16:1) -> CoA + triglyceride (1-16:0, 2-16:1, 3-18:1) in the lipid particle. diacylglycerol acyltransferase (1-16:0, 2-16:1, 3-18:1), lipid particle (EC 2.3.1.20, 2.3.1.22), encoded by DGA1.
- triglyceride (1-16:0, 2-16:1, 3-18:1) + H2O -> H+ + oleate + diglyceride (1-16:0, 2-16:1) in the lipid particle. TAG lipase (1-16:0, 2-16:1, 3-18:1), lipid particle (EC 3.1.1.-, 3.1.1.3), encoded by LDH1 or TGL4 or TGL3.
- diglyceride (1-16:0, 2-16:1) + H2O -> H+ + palmitoleate + 1-monoglyceride (16:0) in the lipid particle. DAG lipase (1-16:0, 2-16:1), lipid particle (EC 3.1.1.3), encoded by TGL3.
- H2O + 1-monoglyceride (16:0) -> H+ + palmitate + glycerol in the lipid particle. MAG lipase (1-16:0), lipid particle (EC 3.1.1.23), encoded by YJU3.
- palmitoyl-CoA + diglyceride (1-16:0, 2-18:1) -> CoA + triglyceride (1-16:0, 2-18:1, 3-16:0) in the lipid particle. diacylglycerol acyltransferase (1-16:0, 2-18:1, 3-16:0), lipid particle (EC 2.3.1.20, 2.3.1.22), encoded by DGA1.
- triglyceride (1-16:0, 2-18:1, 3-16:0) + H2O -> H+ + palmitate + diglyceride (1-16:0, 2-18:1) in the lipid particle. TAG lipase (1-16:0, 2-18:1, 3-16:0), lipid particle (EC 3.1.1.-, 3.1.1.3), encoded by LDH1 or TGL4 or TGL3.
- palmitoleoyl-CoA(4-) + diglyceride (1-16:0, 2-18:1) -> CoA + triglyceride (1-16:0, 2-18:1, 3-16:1) in the lipid particle. diacylglycerol acyltransferase (1-16:0, 2-18:1, 3-16:1), lipid particle (EC 2.3.1.20, 2.3.1.22), encoded by DGA1.
- triglyceride (1-16:0, 2-18:1, 3-16:1) + H2O -> H+ + palmitoleate + diglyceride (1-16:0, 2-18:1) in the lipid particle. TAG lipase (1-16:0, 2-18:1, 3-16:1), lipid particle (EC 3.1.1.-, 3.1.1.3), encoded by LDH1 or TGL4 or TGL3.
- stearoyl-CoA + diglyceride (1-16:0, 2-18:1) -> CoA + triglyceride (1-16:0, 2-18:1, 3-18:0) in the lipid particle. diacylglycerol acyltransferase (1-16:0, 2-18:1, 3-18:0), lipid particle (EC 2.3.1.20, 2.3.1.22), encoded by DGA1.
- triglyceride (1-16:0, 2-18:1, 3-18:0) + H2O -> H+ + stearate + diglyceride (1-16:0, 2-18:1) in the lipid particle. TAG lipase (1-16:0, 2-18:1, 3-18:0), lipid particle (EC 3.1.1.-, 3.1.1.3), encoded by LDH1 or TGL4 or TGL3.
- oleoyl-CoA + diglyceride (1-16:0, 2-18:1) -> CoA + triglyceride (1-16:0, 2-18:1, 3-18:1) in the lipid particle. diacylglycerol acyltransferase (1-16:0, 2-18:1, 3-18:1), lipid particle (EC 2.3.1.20, 2.3.1.22), encoded by DGA1.
- triglyceride (1-16:0, 2-18:1, 3-18:1) + H2O -> H+ + oleate + diglyceride (1-16:0, 2-18:1) in the lipid particle. TAG lipase (1-16:0, 2-18:1, 3-18:1), lipid particle (EC 3.1.1.-, 3.1.1.3), encoded by LDH1 or TGL4 or TGL3.
- diglyceride (1-16:0, 2-18:1) + H2O -> H+ + oleate + 1-monoglyceride (16:0) in the lipid particle. DAG lipase (1-16:0, 2-18:1), lipid particle (EC 3.1.1.3), encoded by TGL3.
- palmitoyl-CoA + diglyceride (1-16:1, 2-16:1) -> CoA + triglyceride (1-16:1, 2-16:1, 3-16:0) in the lipid particle. diacylglycerol acyltransferase (1-16:1, 2-16:1, 3-16:0), lipid particle (EC 2.3.1.20, 2.3.1.22), encoded by DGA1.
- triglyceride (1-16:1, 2-16:1, 3-16:0) + H2O -> H+ + palmitate + diglyceride (1-16:1, 2-16:1) in the lipid particle. TAG lipase (1-16:1, 2-16:1, 3-16:0), lipid particle (EC 3.1.1.-, 3.1.1.3), encoded by LDH1 or TGL4 or TGL3.
- palmitoleoyl-CoA(4-) + diglyceride (1-16:1, 2-16:1) -> CoA + triglyceride (1-16:1, 2-16:1, 3-16:1) in the lipid particle. diacylglycerol acyltransferase (1-16:1, 2-16:1, 3-16:1), lipid particle (EC 2.3.1.20, 2.3.1.22), encoded by DGA1.
- triglyceride (1-16:1, 2-16:1, 3-16:1) + H2O -> H+ + palmitoleate + diglyceride (1-16:1, 2-16:1) in the lipid particle. TAG lipase (1-16:1, 2-16:1, 3-16:1), lipid particle (EC 3.1.1.-, 3.1.1.3), encoded by LDH1 or TGL4 or TGL3.
- stearoyl-CoA + diglyceride (1-16:1, 2-16:1) -> CoA + triglyceride (1-16:1, 2-16:1, 3-18:0) in the lipid particle. diacylglycerol acyltransferase (1-16:1, 2-16:1, 3-18:0), lipid particle (EC 2.3.1.20, 2.3.1.22), encoded by DGA1.
- triglyceride (1-16:1, 2-16:1, 3-18:0) + H2O -> H+ + stearate + diglyceride (1-16:1, 2-16:1) in the lipid particle. TAG lipase (1-16:1, 2-16:1, 3-18:0), lipid particle (EC 3.1.1.-, 3.1.1.3), encoded by LDH1 or TGL4 or TGL3.
- oleoyl-CoA + diglyceride (1-16:1, 2-16:1) -> CoA + triglyceride (1-16:1, 2-16:1, 3-18:1) in the lipid particle. diacylglycerol acyltransferase (1-16:1, 2-16:1, 3-18:1), lipid particle (EC 2.3.1.20, 2.3.1.22), encoded by DGA1.
- triglyceride (1-16:1, 2-16:1, 3-18:1) + H2O -> H+ + oleate + diglyceride (1-16:1, 2-16:1) in the lipid particle. TAG lipase (1-16:1, 2-16:1, 3-18:1), lipid particle (EC 3.1.1.-, 3.1.1.3), encoded by LDH1 or TGL4 or TGL3.
- diglyceride (1-16:1, 2-16:1) + H2O -> H+ + palmitoleate + 1-monoglyceride (16:1) in the lipid particle. DAG lipase (1-16:1, 2-16:1), lipid particle (EC 3.1.1.3), encoded by ATG15 or TGL3.
- H2O + 1-monoglyceride (16:1) -> H+ + palmitoleate + glycerol in the lipid particle. MAG lipase (1-16:1), lipid particle (EC 3.1.1.23), encoded by YJU3.
- palmitoyl-CoA + diglyceride (1-16:1, 2-18:1) -> CoA + triglyceride (1-16:1, 2-18:1, 3-16:0) in the lipid particle. diacylglycerol acyltransferase (1-16:1, 2-18:1, 3-16:0), lipid particle (EC 2.3.1.20, 2.3.1.22), encoded by DGA1.
- triglyceride (1-16:1, 2-18:1, 3-16:0) + H2O -> H+ + palmitate + diglyceride (1-16:1, 2-18:1) in the lipid particle. TAG lipase (1-16:1, 2-18:1, 3-16:0), lipid particle (EC 3.1.1.-, 3.1.1.3), encoded by LDH1 or TGL4 or TGL3.
- palmitoleoyl-CoA(4-) + diglyceride (1-16:1, 2-18:1) -> CoA + triglyceride (1-16:1, 2-18:1, 3-16:1) in the lipid particle. diacylglycerol acyltransferase (1-16:1, 2-18:1, 3-16:1), lipid particle (EC 2.3.1.20, 2.3.1.22), encoded by DGA1.
- triglyceride (1-16:1, 2-18:1, 3-16:1) + H2O -> H+ + palmitoleate + diglyceride (1-16:1, 2-18:1) in the lipid particle. TAG lipase (1-16:1, 2-18:1, 3-16:1), lipid particle (EC 3.1.1.-, 3.1.1.3), encoded by LDH1 or TGL4 or TGL3.
- stearoyl-CoA + diglyceride (1-16:1, 2-18:1) -> CoA + triglyceride (1-16:1, 2-18:1, 3-18:0) in the lipid particle. diacylglycerol acyltransferase (1-16:1, 2-18:1, 3-18:0), lipid particle (EC 2.3.1.20, 2.3.1.22), encoded by DGA1.
- triglyceride (1-16:1, 2-18:1, 3-18:0) + H2O -> H+ + stearate + diglyceride (1-16:1, 2-18:1) in the lipid particle. TAG lipase (1-16:1, 2-18:1, 3-18:0), lipid particle (EC 3.1.1.-, 3.1.1.3), encoded by LDH1 or TGL4 or TGL3.
- oleoyl-CoA + diglyceride (1-16:1, 2-18:1) -> CoA + triglyceride (1-16:1, 2-18:1, 3-18:1) in the lipid particle. diacylglycerol acyltransferase (1-16:1, 2-18:1, 3-18:1), lipid particle (EC 2.3.1.20, 2.3.1.22), encoded by DGA1.
- triglyceride (1-16:1, 2-18:1, 3-18:1) + H2O -> H+ + oleate + diglyceride (1-16:1, 2-18:1) in the lipid particle. TAG lipase (1-16:1, 2-18:1, 3-18:1), lipid particle (EC 3.1.1.-, 3.1.1.3), encoded by LDH1 or TGL4 or TGL3.
- diglyceride (1-16:1, 2-18:1) + H2O -> H+ + oleate + 1-monoglyceride (16:1) in the lipid particle. DAG lipase (1-16:1, 2-18:1), lipid particle (EC 3.1.1.3), encoded by TGL3.
- palmitoyl-CoA + diglyceride (1-18:0, 2-16:1) -> CoA + triglyceride (1-18:0, 2-16:1, 3-16:0) in the lipid particle. diacylglycerol acyltransferase (1-18:0, 2-16:1, 3-16:0), lipid particle (EC 2.3.1.20, 2.3.1.22), encoded by DGA1.
- triglyceride (1-18:0, 2-16:1, 3-16:0) + H2O -> H+ + palmitate + diglyceride (1-18:0, 2-16:1) in the lipid particle. TAG lipase (1-18:0, 2-16:1, 3-16:0), lipid particle (EC 3.1.1.-, 3.1.1.3), encoded by LDH1 or TGL4 or TGL3.
- palmitoleoyl-CoA(4-) + diglyceride (1-18:0, 2-16:1) -> CoA + triglyceride (1-18:0, 2-16:1, 3-16:1) in the lipid particle. diacylglycerol acyltransferase (1-18:0, 2-16:1, 3-16:1), lipid particle (EC 2.3.1.20, 2.3.1.22), encoded by DGA1.
- triglyceride (1-18:0, 2-16:1, 3-16:1) + H2O -> H+ + palmitoleate + diglyceride (1-18:0, 2-16:1) in the lipid particle. TAG lipase (1-18:0, 2-16:1, 3-16:1), lipid particle (EC 3.1.1.-, 3.1.1.3), encoded by LDH1 or TGL4 or TGL3.
- stearoyl-CoA + diglyceride (1-18:0, 2-16:1) -> CoA + triglyceride (1-18:0, 2-16:1, 3-18:0) in the lipid particle. diacylglycerol acyltransferase (1-18:0, 2-16:1, 3-18:0), lipid particle (EC 2.3.1.20, 2.3.1.22), encoded by DGA1.
- triglyceride (1-18:0, 2-16:1, 3-18:0) + H2O -> H+ + stearate + diglyceride (1-18:0, 2-16:1) in the lipid particle. TAG lipase (1-18:0, 2-16:1, 3-18:0), lipid particle (EC 3.1.1.-, 3.1.1.3), encoded by LDH1 or TGL4 or TGL3.
- oleoyl-CoA + diglyceride (1-18:0, 2-16:1) -> CoA + triglyceride (1-18:0, 2-16:1, 3-18:1) in the lipid particle. diacylglycerol acyltransferase (1-18:0, 2-16:1, 3-18:1), lipid particle (EC 2.3.1.20, 2.3.1.22), encoded by DGA1.
- triglyceride (1-18:0, 2-16:1, 3-18:1) + H2O -> H+ + oleate + diglyceride (1-18:0, 2-16:1) in the lipid particle. TAG lipase (1-18:0, 2-16:1, 3-18:1), lipid particle (EC 3.1.1.-, 3.1.1.3), encoded by LDH1 or TGL4 or TGL3.
- diglyceride (1-18:0, 2-16:1) + H2O -> H+ + palmitoleate + 1-monoglyceride (18:0) in the lipid particle. DAG lipase (1-18:0, 2-16:1), lipid particle (EC 3.1.1.3), encoded by TGL3.
- H2O + 1-monoglyceride (18:0) -> H+ + stearate + glycerol in the lipid particle. MAG lipase (1-18:0), lipid particle (EC 3.1.1.23), encoded by YJU3.
- palmitoyl-CoA + diglyceride (1-18:0, 2-18:1) -> CoA + triglyceride (1-18:0, 2-18:1, 3-16:0) in the lipid particle. diacylglycerol acyltransferase (1-18:0, 2-18:1, 3-16:0), lipid particle (EC 2.3.1.20, 2.3.1.22), encoded by DGA1.
- triglyceride (1-18:0, 2-18:1, 3-16:0) + H2O -> H+ + palmitate + diglyceride (1-18:0, 2-18:1) in the lipid particle. TAG lipase (1-18:0, 2-18:1, 3-16:0), lipid particle (EC 3.1.1.-, 3.1.1.3), encoded by LDH1 or TGL4 or TGL3.
- palmitoleoyl-CoA(4-) + diglyceride (1-18:0, 2-18:1) -> CoA + triglyceride (1-18:0, 2-18:1, 3-16:1) in the lipid particle. diacylglycerol acyltransferase (1-18:0, 2-18:1, 3-16:1), lipid particle (EC 2.3.1.20, 2.3.1.22), encoded by DGA1.
- triglyceride (1-18:0, 2-18:1, 3-16:1) + H2O -> H+ + palmitoleate + diglyceride (1-18:0, 2-18:1) in the lipid particle. TAG lipase (1-18:0, 2-18:1, 3-16:1), lipid particle (EC 3.1.1.-, 3.1.1.3), encoded by LDH1 or TGL4 or TGL3.
- stearoyl-CoA + diglyceride (1-18:0, 2-18:1) -> CoA + triglyceride (1-18:0, 2-18:1, 3-18:0) in the lipid particle. diacylglycerol acyltransferase (1-18:0, 2-18:1, 3-18:0), lipid particle (EC 2.3.1.20, 2.3.1.22), encoded by DGA1.
- triglyceride (1-18:0, 2-18:1, 3-18:0) + H2O -> H+ + stearate + diglyceride (1-18:0, 2-18:1) in the lipid particle. TAG lipase (1-18:0, 2-18:1, 3-18:0), lipid particle (EC 3.1.1.-, 3.1.1.3), encoded by LDH1 or TGL4 or TGL3.
- oleoyl-CoA + diglyceride (1-18:0, 2-18:1) -> CoA + triglyceride (1-18:0, 2-18:1, 3-18:1) in the lipid particle. diacylglycerol acyltransferase (1-18:0, 2-18:1, 3-18:1), lipid particle (EC 2.3.1.20, 2.3.1.22), encoded by DGA1.
- triglyceride (1-18:0, 2-18:1, 3-18:1) + H2O -> H+ + oleate + diglyceride (1-18:0, 2-18:1) in the lipid particle. TAG lipase (1-18:0, 2-18:1, 3-18:1), lipid particle (EC 3.1.1.-, 3.1.1.3), encoded by LDH1 or TGL4 or TGL3.
- diglyceride (1-18:0, 2-18:1) + H2O -> H+ + oleate + 1-monoglyceride (18:0) in the lipid particle. DAG lipase (1-18:0, 2-18:1), lipid particle (EC 3.1.1.3), encoded by TGL3.
- palmitoyl-CoA + diglyceride (1-18:1, 2-16:1) -> CoA + triglyceride (1-18:1, 2-16:1, 3-16:0) in the lipid particle. diacylglycerol acyltransferase (1-18:1, 2-16:1, 3-16:0), lipid particle (EC 2.3.1.20, 2.3.1.22), encoded by DGA1.
- triglyceride (1-18:1, 2-16:1, 3-16:0) + H2O -> H+ + palmitate + diglyceride (1-18:1, 2-16:1) in the lipid particle. TAG lipase (1-18:1, 2-16:1, 3-16:0), lipid particle (EC 3.1.1.-, 3.1.1.3), encoded by LDH1 or TGL4 or TGL3.
- palmitoleoyl-CoA(4-) + diglyceride (1-18:1, 2-16:1) -> CoA + triglyceride (1-18:1, 2-16:1, 3-16:1) in the lipid particle. diacylglycerol acyltransferase (1-18:1, 2-16:1, 3-16:1), lipid particle (EC 2.3.1.20, 2.3.1.22), encoded by DGA1.
- triglyceride (1-18:1, 2-16:1, 3-16:1) + H2O -> H+ + palmitoleate + diglyceride (1-18:1, 2-16:1) in the lipid particle. TAG lipase (1-18:1, 2-16:1, 3-16:1), lipid particle (EC 3.1.1.-, 3.1.1.3), encoded by LDH1 or TGL4 or TGL3.
- stearoyl-CoA + diglyceride (1-18:1, 2-16:1) -> CoA + triglyceride (1-18:1, 2-16:1, 3-18:0) in the lipid particle. diacylglycerol acyltransferase (1-18:1, 2-16:1, 3-18:0), lipid particle (EC 2.3.1.20, 2.3.1.22), encoded by DGA1.
- triglyceride (1-18:1, 2-16:1, 3-18:0) + H2O -> H+ + stearate + diglyceride (1-18:1, 2-16:1) in the lipid particle. TAG lipase (1-18:1, 2-16:1, 3-18:0), lipid particle (EC 3.1.1.-, 3.1.1.3), encoded by LDH1 or TGL4 or TGL3.
- oleoyl-CoA + diglyceride (1-18:1, 2-16:1) -> CoA + triglyceride (1-18:1, 2-16:1, 3-18:1) in the lipid particle. diacylglycerol acyltransferase (1-18:1, 2-16:1, 3-18:1), lipid particle (EC 2.3.1.20, 2.3.1.22), encoded by DGA1.
- triglyceride (1-18:1, 2-16:1, 3-18:1) + H2O -> H+ + oleate + diglyceride (1-18:1, 2-16:1) in the lipid particle. TAG lipase (1-18:1, 2-16:1, 3-18:1), lipid particle (EC 3.1.1.-, 3.1.1.3), encoded by LDH1 or TGL4 or TGL3.
- diglyceride (1-18:1, 2-16:1) + H2O -> H+ + palmitoleate + 1-monoglyceride (18:1) in the lipid particle. DAG lipase (1-18:1, 2-16:1), lipid particle (EC 3.1.1.3), encoded by TGL3.
- H2O + 1-monoglyceride (18:1) -> H+ + oleate + glycerol in the lipid particle. MAG lipase (1-18:1), lipid particle (EC 3.1.1.23), encoded by YJU3.
- palmitoyl-CoA + diglyceride (1-18:1, 2-18:1) -> CoA + triglyceride (1-18:1, 2-18:1, 3-16:0) in the lipid particle. diacylglycerol acyltransferase (1-18:1, 2-18:1, 3-16:0), lipid particle (EC 2.3.1.20, 2.3.1.22), encoded by DGA1.
- triglyceride (1-18:1, 2-18:1, 3-16:0) + H2O -> H+ + palmitate + diglyceride (1-18:1, 2-18:1) in the lipid particle. TAG lipase (1-18:1, 2-18:1, 3-16:0), lipid particle (EC 3.1.1.-, 3.1.1.3), encoded by LDH1 or TGL4 or TGL3.
- palmitoleoyl-CoA(4-) + diglyceride (1-18:1, 2-18:1) -> CoA + triglyceride (1-18:1, 2-18:1, 3-16:1) in the lipid particle. diacylglycerol acyltransferase (1-18:1, 2-18:1, 3-16:1), lipid particle (EC 2.3.1.20, 2.3.1.22), encoded by DGA1.
- triglyceride (1-18:1, 2-18:1, 3-16:1) + H2O -> H+ + palmitoleate + diglyceride (1-18:1, 2-18:1) in the lipid particle. TAG lipase (1-18:1, 2-18:1, 3-16:1), lipid particle (EC 3.1.1.-, 3.1.1.3), encoded by LDH1 or TGL4 or TGL3.
- stearoyl-CoA + diglyceride (1-18:1, 2-18:1) -> CoA + triglyceride (1-18:1, 2-18:1, 3-18:0) in the lipid particle. diacylglycerol acyltransferase (1-18:1, 2-18:1, 3-18:0), lipid particle (EC 2.3.1.20, 2.3.1.22), encoded by DGA1.
- triglyceride (1-18:1, 2-18:1, 3-18:0) + H2O -> H+ + stearate + diglyceride (1-18:1, 2-18:1) in the lipid particle. TAG lipase (1-18:1, 2-18:1, 3-18:0), lipid particle (EC 3.1.1.-, 3.1.1.3), encoded by LDH1 or TGL4 or TGL3.
- oleoyl-CoA + diglyceride (1-18:1, 2-18:1) -> CoA + triglyceride (1-18:1, 2-18:1, 3-18:1) in the lipid particle. diacylglycerol acyltransferase (1-18:1, 2-18:1, 3-18:1), lipid particle (EC 2.3.1.20, 2.3.1.22), encoded by DGA1.
- triglyceride (1-18:1, 2-18:1, 3-18:1) + H2O -> H+ + oleate + diglyceride (1-18:1, 2-18:1) in the lipid particle. TAG lipase (1-18:1, 2-18:1, 3-18:1), lipid particle (EC 3.1.1.-, 3.1.1.3), encoded by LDH1 or TGL4 or TGL3.
- diglyceride (1-18:1, 2-18:1) + H2O -> H+ + oleate + 1-monoglyceride (18:1) in the lipid particle. DAG lipase (1-18:1, 2-18:1), lipid particle (EC 3.1.1.3), encoded by TGL3.

Subsystem: Glycerolipid metabolism